EMBL GEMs Dyella jiangningensis SBZ 3 12: Glutamate metabolism
Organism: Dyella jiangningensis SBZ 3 12
7 reactions and 8 genes.
The model file names no subsystems; reactions are grouped by the subsystem or pathway that their identifiers have in BiGG, VMH, KEGG or MetaCyc, so a group may be only a fragment of its pathway.

1. Glutaminase (GLUNpp), EC 6.3.5.5
   L-Glutamine + H2O => L-Glutamate + Ammonium  (periplasm)
   Genes: WP_038620531.1

2. Glutamine synthetase (GLNS), EC 6.3.1.2
   ATP + L-Glutamate + Ammonium => ADP + L-Glutamine + H+ + Phosphate  (cytosol)
   Genes: WP_038622829.1

3. Glutaminase (GLUN), EC 6.3.5.5
   L-Glutamine + H2O => L-Glutamate + Ammonium  (cytosol)
   Genes: WP_038620531.1

4. Glutamate Decarboxylase (GLUDC), EC 4.1.1.15
   L-Glutamate + H+ => 4-Aminobutanoate + CO2  (cytosol)
   Genes: WP_038622860.1

5. Glutamate dehydrogenase  NAD (GLUDxi), EC 1.4.1.4
   L-Glutamate + H2O + NAD+ => 2-Oxoglutarate + H+ + NADH + Ammonium  (cytosol)
   Genes: WP_038616549.1

6. Glutamate synthase  NADH2 (GLUSx), EC 1.4.1.14
   2-Oxoglutarate + L-Glutamine + H+ + NADH => 2 L-Glutamate + NAD+  (cytosol)
   Genes: WP_038617460.1 and WP_038619923.1

7. Glutamate synthase (NADPH) (GLUSy), EC 1.4.1.13
   2-Oxoglutarate + L-Glutamine + H+ + NADPH => 2 L-Glutamate + NADP+  (cytosol)
   Genes: WP_038623125.1 and WP_038623127.1

Genes: WP_038622829.1, WP_038622860.1, WP_038616549.1, WP_038620531.1, WP_038617460.1, WP_038619923.1, WP_038623125.1, WP_038623127.1